Organism: Psychrobacillus glaciei. Proteins placed by automatic annotation (unreviewed entries).

Sub-pathway: adenosylcobalamin from cob(II)yrinate a,c-diamide
Step 2 of 7: corrinoid adenosyltransferase (EC 2.5.1.17). Genes: PB01_03225 (A0A5J6SM97)
  2 cob(II)alamin + reduced [electron-transfer flavoprotein] + 2 ATP = 2 adenosylcob(III)alamin + 2 triphosphate + oxidized [electron-transfer flavoprotein] + 3 H(+) [RHEA:28671]
  2 cob(II)yrinate a,c diamide + reduced [electron-transfer flavoprotein] + 2 ATP = 2 adenosylcob(III)yrinate a,c-diamide + 2 triphosphate + oxidized [electron-transfer flavoprotein] + 3 H(+) [RHEA:11528]
Step 5 of 7: adenosylcobinamide-phosphate guanylyltransferase (EC 2.7.7.62); adenosylcobinamide kinase (EC 2.7.1.156). Genes: PB01_03200 (A0A5J6SJ03)
  adenosylcob(III)inamide phosphate + GTP + H(+) = adenosylcob(III)inamide-GDP + diphosphate [RHEA:22712]
  adenosylcob(III)inamide + ATP = adenosylcob(III)inamide phosphate + ADP + H(+) [RHEA:15769]
  adenosylcob(III)inamide + GTP = adenosylcob(III)inamide phosphate + GDP + H(+) [RHEA:15765]
Step 7 of 7: adenosylcobinamide-GDP ribazoletransferase (EC 2.7.8.26). Genes: cobS (PB01_03210, A0A5J6SJQ4)
  alpha-ribazole 5'-phosphate + adenosylcob(III)inamide-GDP = adenosylcob(III)alamin 5'-phosphate + GMP + H(+) [RHEA:23560]
  alpha-ribazole + adenosylcob(III)inamide-GDP = adenosylcob(III)alamin + GMP + H(+) [RHEA:16049]

Not placed at a step:
Other members. Genes: cobQ (PB01_03205, A0A5J6SJ51), cobD (PB01_03190, A0A5J6SJ73), PB01_03220 (A0A5J6SKE7)

Pathway: adenosylcobalamin biosynthesis (cofactor biosynthesis) in Psychrobacillus glaciei.
